Arginine and proline metabolism - Anoplopoma fimbria (sablefish)
KEGG pathway afb00330
Organism: Anoplopoma fimbria (sablefish) (Eukaryotes > Animals > Fishes > other Teleostei)
The steps and any description are KEGG's general ones. This genome's genes are matched to them by orthology.
Class: Metabolism > Amino acid metabolism

Proline metabolism (module M00972, complete in this genome):
Step 1: L-Ornithine <=> L-Glutamate 5-semialdehyde. L-Ornithine + 2-Oxoglutarate <=> L-Glutamate 5-semialdehyde + L-Glutamate (R00667, EC 2.6.1.13). Catalysed by ornithine--oxo-acid transaminase: oat (129091150).
Step 2: L-Glutamate 5-semialdehyde <=> (S)-1-Pyrroline-5-carboxylate. L-Glutamate 5-semialdehyde <=> (S)-1-Pyrroline-5-carboxylate + H2O (R03314). Non-enzymatic.
Step 3: (S)-1-Pyrroline-5-carboxylate <=> L-Proline. L-Proline + NAD+ <=> (S)-1-Pyrroline-5-carboxylate + NADH + H+ (R01248, EC 1.5.1.2). Catalysed by pyrroline-5-carboxylate reductase: pycr3 (129094214), pycr1b (129095646), pycr1a (129098543). Alternatively: L-Proline + NADP+ <=> (S)-1-Pyrroline-5-carboxylate + NADPH + H+ (R01251, EC 1.5.1.2). Catalysed by pyrroline-5-carboxylate reductase: pycr3, pycr1b, pycr1a.
Step 4: L-Proline => (S)-1-Pyrroline-5-carboxylate. L-Proline + Quinone <=> (S)-1-Pyrroline-5-carboxylate + Hydroquinone (R01253, EC 1.5.5.2). Catalysed by proline dehydrogenase: prodhb (129101690), prodha (129102415).

Creatine pathway (module M00047, complete in this genome):
Step 1: L-Arginine <=> Guanidinoacetate. L-Arginine + Glycine <=> L-Ornithine + Guanidinoacetate (R00565, EC 2.1.4.1). Catalysed by glycine amidinotransferase: gatm (129106525).
Step 2: Guanidinoacetate => Creatine. S-Adenosyl-L-methionine + Guanidinoacetate <=> S-Adenosyl-L-homocysteine + Creatine (R01883, EC 2.1.1.2). Catalysed by guanidinoacetate N-methyltransferase: gamt (129094519).
Step 3: Creatine => Phosphocreatine. ATP + Creatine <=> ADP + Phosphocreatine (R01881, EC 2.7.3.2). Catalysed by creatine kinase: 129088631, 129100771, ckmt2a (129102265), ckba (129103085), 129108917; creatine kinase M-type: zgc:172076 (129095587), ckmb (129098914), ckma (129113085).
Step 4: Phosphocreatine => Creatinine. Phosphocreatine <=> Creatinine + Orthophosphate (R07420). Non-enzymatic.

Proline biosynthesis, glutamate => proline (module M00015, complete in this genome):
Step 1: L-Glutamate => L-Glutamyl 5-phosphate. ATP + L-Glutamate <=> ADP + L-Glutamyl 5-phosphate (R00239, EC 2.7.2.11). Catalysed by delta-1-pyrroline-5-carboxylate synthetase: aldh18a1 (129091488), 129092216.
Step 2: L-Glutamyl 5-phosphate => L-Glutamate 5-semialdehyde. L-Glutamate 5-semialdehyde + Orthophosphate + NADP+ <=> L-Glutamyl 5-phosphate + NADPH + H+ (R03313, EC 1.2.1.41). Catalysed by delta-1-pyrroline-5-carboxylate synthetase: aldh18a1, 129092216.
Step 3: L-Glutamate 5-semialdehyde <=> (S)-1-Pyrroline-5-carboxylate. L-Glutamate 5-semialdehyde <=> (S)-1-Pyrroline-5-carboxylate + H2O (R03314). Non-enzymatic.
Step 4: (S)-1-Pyrroline-5-carboxylate <=> L-Proline. Reaction R01251 (pycr3, pycr1b, pycr1a), as in step 3 of module M00972.

Polyamine biosynthesis, arginine => ornithine => putrescine (module M00134, complete in this genome):
Step 1: L-Arginine => L-Ornithine. L-Arginine + H2O <=> L-Ornithine + Urea (R00551, EC 3.5.3.1). Catalysed by arginase: arg1 (129091155), arg2 (129103443).
Step 2: L-Ornithine => Putrescine. L-Ornithine <=> Putrescine + CO2 (R00670, EC 4.1.1.17). Catalysed by ornithine decarboxylase: 129099090, 129099092, odc1 (129103233).

GABA biosynthesis, eukaryotes, putrescine => GABA (module M00135, complete in this genome):
Step 1: Putrescine => N-Acetylputrescine. Reaction R01156. No gene is listed for this step.
Step 2: N-Acetylputrescine => N4-Acetylaminobutanal. N-Acetylputrescine + H2O + Oxygen <=> N4-Acetylaminobutanal + Ammonia + Hydrogen peroxide (R04025, EC 1.4.3.4). Catalysed by monoamine oxidase: si:ch211-127i16.2 (129102531), maoa (129104820).
Step 3: N4-Acetylaminobutanal => 4-Acetamidobutanoate. N4-Acetylaminobutanal + NAD+ + H2O <=> 4-Acetamidobutanoate + NADH + H+ (R05050, EC 1.2.1.3). Catalysed by aldehyde dehydrogenase (NAD+): aldh3a1 (129093248), 129093424, aldh16a1 (129098387), 129109459, aldh3a2b (129113216); aldehyde dehydrogenase family 9 member A1: aldh9a1a.1 (129094263), aldh9a1b (129112635); aldehyde dehydrogenase family 7 member A1: aldh7a1 (129094493).
Step 4: 4-Acetamidobutanoate => 4-Aminobutanoate. Reaction R01987. No gene is listed for this step.

Polyamine biosynthesis, arginine => agmatine => putrescine => spermidine (module M00133, partly present):
Step 1: L-Arginine => Agmatine. Reaction R00566. No gene is listed for this step.
Step 2: Agmatine => Putrescine. Reaction R01157. No gene is listed for this step.
Step 3: New starting compound: S-Adenosyl-L-methionine => S-Adenosylmethioninamine. S-Adenosyl-L-methionine + H+ <=> S-Adenosylmethioninamine + CO2 (R00178, EC 4.1.1.50). Catalysed by S-adenosylmethionine decarboxylase: amd1 (129106990).
Step 4: S-Adenosylmethioninamine + Putrescine => Spermidine. S-Adenosylmethioninamine + Putrescine <=> 5'-Methylthioadenosine + Spermidine (R01920, EC 2.5.1.16). Catalysed by spermidine synthase: srm (129100116).

Further reactions:
* L-Glutamate 5-semialdehyde => L-Glutamate. L-Glutamate 5-semialdehyde + NADP+ + H2O <=> L-Glutamate + NADPH + H+ (R13148, EC 1.2.1.88). Catalysed by 1-pyrroline-5-carboxylate dehydrogenase: aldh4a1 (129105704).
* L-Arginine => N(omega)-Hydroxyarginine. L-Arginine + Oxygen + NADPH + H+ <=> N(omega)-Hydroxyarginine + NADP+ + H2O (R00558, EC 1.14.13.39). Catalysed by nitric-oxide synthase, brain: nos1 (129100941).
* N(omega)-Hydroxyarginine => Nitric oxide. NADPH + 2 N(omega)-Hydroxyarginine + 2 Oxygen + H+ <=> NADP+ + 2 Nitric oxide + 2 L-Citrulline + 2 H2O (R00111, EC 1.14.13.39). Catalysed by nitric-oxide synthase, brain: nos1.
* 4-Guanidinobutanoate <=> 4-Aminobutanoate. 4-Guanidinobutanoate + H2O <=> 4-Aminobutanoate + Urea (R01990, EC 3.5.3.7). Catalysed by taurocyamine/4-guanidinobutanoate/3-guanidinopropanoate hydrolase: agmat (129100152).
* 4-Aminobutanoate => 4-Guanidinobutanoate. L-Arginine + 4-Aminobutanoate <=> L-Ornithine + 4-Guanidinobutanoate (R01989, EC 2.1.4.1). Catalysed by glycine amidinotransferase: gatm.
* 4-Aminobutanoate => Homocarnosine. Homocarnosine + H2O <=> 4-Aminobutanoate + L-Histidine (R01992, EC 3.4.13.18). Catalysed by cytosolic nonspecific dipeptidase: cndp2 (129097162).
* Putrescine => 4-Aminobutyraldehyde. Putrescine + Oxygen + H2O <=> 4-Aminobutyraldehyde + Ammonia + Hydrogen peroxide (R01151, EC 1.4.3.22). Catalysed by diamine oxidase: aoc1 (129111028).
* 4-Aminobutyraldehyde => 4-Aminobutanoate. 4-Aminobutyraldehyde + NADP+ + H2O <=> 4-Aminobutanoate + NADPH + H+ (R01986, EC 1.2.1.3). Catalysed by aldehyde dehydrogenase (NAD+): aldh3a1, 129093424, aldh16a1, 129109459, aldh3a2b; aldehyde dehydrogenase family 9 member A1: aldh9a1a.1, aldh9a1b; aldehyde dehydrogenase family 7 member A1: aldh7a1.
* 4-Aminobutyraldehyde => 4-Aminobutanoate. 4-Aminobutyraldehyde + NAD+ + H2O <=> 4-Aminobutanoate + NADH + H+ (R02549, EC 1.2.1.3). Catalysed by aldehyde dehydrogenase (NAD+): aldh3a1, 129093424, aldh16a1, 129109459, aldh3a2b; aldehyde dehydrogenase family 9 member A1: aldh9a1a.1, aldh9a1b; aldehyde dehydrogenase family 7 member A1: aldh7a1.
* Putrescine => N-Acetylputrescine. Acetyl-CoA + Putrescine <=> CoA + N-Acetylputrescine (R01154, EC 2.3.1.57). Catalysed by diamine N-acetyltransferase: sat2a.1 (129093375), 129110692, sat2b (129113595).
* S-Adenosylmethioninamine + Spermidine => Spermine. S-Adenosylmethioninamine + Spermidine <=> 5'-Methylthioadenosine + Spermine (R02869, EC 2.5.1.22). Catalysed by spermine synthase: 129113641.
* Spermine => Spermidine. Spermine + Oxygen + H2O <=> Spermidine + 3-Aminopropanal + Hydrogen peroxide (R09076, EC 1.5.3.16). Catalysed by spermine oxidase: smox (129095709).
* L-Glutamate 5-semialdehyde => L-Glutamate. L-Glutamate 5-semialdehyde + NAD+ + H2O <=> L-Glutamate + NADH + H+ (R00245, EC 1.2.1.88). Catalysed by 1-pyrroline-5-carboxylate dehydrogenase: aldh4a1.
* (S)-1-Pyrroline-5-carboxylate => L-Glutamate. (S)-1-Pyrroline-5-carboxylate + NAD+ + 2 H2O <=> L-Glutamate + NADH + H+ (R00707, EC 1.2.1.88). Catalysed by 1-pyrroline-5-carboxylate dehydrogenase: aldh4a1.
* L-Proline => Hydroxyproline. L-Proline + 2-Oxoglutarate + Oxygen <=> Hydroxyproline + Succinate + CO2 (R01252, EC 1.14.11.2). Catalysed by prolyl 4-hydroxylase: p4ha3 (129090774), p4ha1a (129091146), p4ha1b (129092030), 129113065.
* Hydroxyproline => L-1-Pyrroline-3-hydroxy-5-carboxylate. Hydroxyproline + Quinone <=> L-1-Pyrroline-3-hydroxy-5-carboxylate + Hydroquinone (R03295, EC 1.5.5.3). Catalysed by hydroxyproline dehydrogenase: prodh2 (129091288).
* L-1-Pyrroline-3-hydroxy-5-carboxylate => Hydroxyproline. Hydroxyproline + NAD+ <=> L-1-Pyrroline-3-hydroxy-5-carboxylate + NADH + H+ (R03291, EC 1.5.1.2). Catalysed by pyrroline-5-carboxylate reductase: pycr3, pycr1b, pycr1a.
* L-1-Pyrroline-3-hydroxy-5-carboxylate => Hydroxyproline. Hydroxyproline + NADP+ <=> L-1-Pyrroline-3-hydroxy-5-carboxylate + NADPH + H+ (R03293, EC 1.5.1.2). Catalysed by pyrroline-5-carboxylate reductase: pycr3, pycr1b, pycr1a.
* L-4-Hydroxyglutamate semialdehyde => L-erythro-4-Hydroxyglutamate. L-erythro-4-Hydroxyglutamate + NADH + H+ <=> L-4-Hydroxyglutamate semialdehyde + NAD+ + H2O (R05051, EC 1.2.1.88). Catalysed by 1-pyrroline-5-carboxylate dehydrogenase: aldh4a1.
* L-erythro-4-Hydroxyglutamate => (4R)-4-Hydroxy-2-oxoglutarate. L-erythro-4-Hydroxyglutamate + 2-Oxoglutarate <=> (4R)-4-Hydroxy-2-oxoglutarate + L-Glutamate (R05052, EC 2.6.1.1). Catalysed by aspartate aminotransferase, cytoplasmic: got1 (129092096), 129095311, got1l1 (129100747); aspartate aminotransferase, mitochondrial: got2b (129100269).
* (4R)-4-Hydroxy-2-oxoglutarate => Glyoxylate + Pyruvate. (4R)-4-Hydroxy-2-oxoglutarate <=> Pyruvate + Glyoxylate (R00471, EC 4.1.3.16). Catalysed by 4-hydroxy-2-oxoglutarate aldolase: hoga1 (129095314).
* L-1-Pyrroline-3-hydroxy-5-carboxylate => L-erythro-4-Hydroxyglutamate. L-1-Pyrroline-3-hydroxy-5-carboxylate + NAD+ + 2 H2O <=> L-erythro-4-Hydroxyglutamate + NADH + H+ (R04444, EC 1.2.1.88). Catalysed by 1-pyrroline-5-carboxylate dehydrogenase: aldh4a1.
* L-1-Pyrroline-3-hydroxy-5-carboxylate => L-erythro-4-Hydroxyglutamate. L-1-Pyrroline-3-hydroxy-5-carboxylate + NADP+ + 2 H2O <=> L-erythro-4-Hydroxyglutamate + NADPH + H+ (R04445, EC 1.2.1.88). Catalysed by 1-pyrroline-5-carboxylate dehydrogenase: aldh4a1.
* D-Proline => 1-Pyrroline-2-carboxylate. D-Proline + Oxygen <=> 1-Pyrroline-2-carboxylate + Hydrogen peroxide (R02894, EC 1.4.3.3). Catalysed by D-amino-acid oxidase: 129101197.
* Peptide => L-Proline. Peptide + H2O <=> L-Proline + Peptide (R00135, EC 3.4.11.5). Catalysed by cytosol aminopeptidase: lap3 (129096036).
* trans-3-Hydroxy-L-proline => 1-Pyrroline-2-carboxylate. trans-3-Hydroxy-L-proline <=> 1-Pyrroline-2-carboxylate + H2O (R04374, EC 4.2.1.77). Catalysed by trans-L-3-hydroxyproline dehydratase: 129107382.

Modules complete in this genome:
* Polyamine biosynthesis, arginine => ornithine => putrescine (M00134)
* GABA biosynthesis, eukaryotes, putrescine => GABA (M00135)
* Creatine pathway (M00047)
* Proline biosynthesis, glutamate => proline (M00015)
* Proline degradation, proline => glutamate (M00970)
* Proline metabolism (M00972)
